Flagellar assembly - Thermotomaculum hydrothermale
KEGG pathway thyd02040
Organism: Thermotomaculum hydrothermale (Prokaryotes > Bacteria > Acidobacteriota > Thermotomaculum)
Derived from the reference map by orthology, which does not show that the pathway is active here.
Class: Cellular Processes > Cell motility

Genes
TTHT_1016: RNA polymerase primary sigma factor [K03086]
TTHT_1094: RNA polymerase primary sigma factor [K03086]
rpoN (TTHT_0735): RNA polymerase sigma-54 factor [K03092]
